UMP biosynthesis via salvage pathway in Senegalimassilia faecalis

Class: Pyrimidine metabolism. Proteins placed by automatic annotation (unreviewed entries).

Sub-pathway: UMP from uracil
Step 1 of 1: uracil phosphoribosyltransferase (EC 2.4.2.9). Genes: upp (ET524_10025, A0A4Q2K2R9)
  UMP + diphosphate = 5-phospho-alpha-D-ribose 1-diphosphate + uracil [RHEA:13017]
